Organism: Selenomonas sputigena ATCC 35185. Proteins placed by automatic annotation (unreviewed entries).

Sub-pathway: sirohydrochlorin from precorrin-2
Step 1 of 1: precorrin-2 dehydrogenase (EC 1.3.1.76). Genes: Selsp_0365 (F4EYD0)
  precorrin-2 + NAD(+) = sirohydrochlorin + NADH + 2 H(+) [RHEA:15613]

Pathway: siroheme biosynthesis (porphyrin-containing compound metabolism) in Selenomonas sputigena ATCC 35185.
